Organism: Nonlabens agnitus. Proteins placed by automatic annotation (unreviewed entries).

Sub-pathway: L-threonine from L-aspartate
Step 1 of 5: aspartate kinase (EC 2.7.2.4). Genes: BST86_10120 (A0A2S9WVF2)
  L-aspartate + ATP = 4-phospho-L-aspartate + ADP [RHEA:23776]
Step 1 of 5: aspartate kinase (EC 2.7.2.4); homoserine dehydrogenase (EC 1.1.1.3). Genes: BST86_01935 (A0A2S9WR16)
  L-aspartate + ATP = 4-phospho-L-aspartate + ADP [RHEA:23776]
  L-homoserine + NAD(+) = L-aspartate 4-semialdehyde + NADH + H(+) [RHEA:15757]
  L-homoserine + NADP(+) = L-aspartate 4-semialdehyde + NADPH + H(+) [RHEA:15761]
Step 2 of 5: aspartate-semialdehyde dehydrogenase (EC 1.2.1.11). Genes: asd (BST86_11740, A0A2S9WWF8)
  L-aspartate 4-semialdehyde + phosphate + NADP(+) = 4-phospho-L-aspartate + NADPH + H(+) [RHEA:24284]
Step 3 of 5: homoserine dehydrogenase (EC 1.1.1.3). Genes: BST86_09775 (A0A2S9WY31)
  L-homoserine + NAD(+) = L-aspartate 4-semialdehyde + NADH + H(+) [RHEA:15757]
  L-homoserine + NADP(+) = L-aspartate 4-semialdehyde + NADPH + H(+) [RHEA:15761]
Step 4 of 5: homoserine kinase (EC 2.7.1.39). Genes: thrB (BST86_01940, A0A2S9WR36)
  L-homoserine + ATP = O-phospho-L-homoserine + ADP + H(+) [RHEA:13985]

Pathway: L-threonine biosynthesis (amino-acid biosynthesis) in Nonlabens agnitus.
